GMP biosynthesis via salvage pathway in Carnobacterium maltaromaticum LMA28

Class: Purine metabolism. Proteins placed by automatic annotation (unreviewed entries).

Sub-pathway: GMP from guanine
Step 1 of 1: hypoxanthine phosphoribosyltransferase (EC 2.4.2.8). Genes: hpt (BN424_47, K8E1F7)
  IMP + diphosphate = hypoxanthine + 5-phospho-alpha-D-ribose 1-diphosphate [RHEA:17973]
  GMP + diphosphate = guanine + 5-phospho-alpha-D-ribose 1-diphosphate [RHEA:25424]
Step 1 of 1: hypoxanthine phosphoribosyltransferase (EC 2.4.2.8). Genes: hpt (BN424_471, K8EN82)
  GMP + diphosphate = guanine + 5-phospho-alpha-D-ribose 1-diphosphate [RHEA:25424]
  IMP + diphosphate = hypoxanthine + 5-phospho-alpha-D-ribose 1-diphosphate [RHEA:17973]
